Pathway: Pentose and glucuronate interconversions - Hymenobacter qilianensis
KEGG pathway hqi00040
Organism: Hymenobacter qilianensis (Prokaryotes > Bacteria > Bacteroidota > Hymenobacter)
Genes are placed on KEGG's reference pathway by orthology. The organism may not use every step.
Class: Metabolism > Carbohydrate metabolism

[Reactions]
- D-Xylulose <=> D-Xylulose 5-phosphate. ATP + D-Xylulose <=> ADP + D-Xylulose 5-phosphate (R01639, EC 2.7.1.17). Catalysed by xylulokinase: H9L05_05990.
- Pectin => Pectate. Pectin + n H2O <=> n Methanol + Pectate (R02362, EC 3.1.1.11). Catalysed by pectinesterase: H9L05_16095.
- D-Mannonate <=> 2-Dehydro-3-deoxy-D-gluconate. D-Mannonate <=> 2-Dehydro-3-deoxy-D-gluconate + H2O (R05606, EC 4.2.1.8). Catalysed by mannonate dehydratase: uxuA (H9L05_04685), uxuA (H9L05_06060).
- D-Tagaturonate => D-Altronate. D-Altronate + NAD+ <=> D-Tagaturonate + NADH + H+ (R02555, EC 1.1.1.58). Catalysed by tagaturonate reductase: H9L05_15035.
- D-Altronate => 2-Dehydro-3-deoxy-D-gluconate. D-Altronate <=> 2-Dehydro-3-deoxy-D-gluconate + H2O (R01540, EC 4.2.1.7). Catalysed by altronate hydrolase: H9L05_15040.
- D-Xylose <=> D-Xylulose (R01432, EC 5.3.1.5). Catalysed by xylose isomerase: xylA (H9L05_05985).
- 4-(4-Deoxy-alpha-D-gluc-4-enuronosyl)-D-galacturonate => 5-Dehydro-4-deoxy-D-glucuronate. 4-(4-Deoxy-alpha-D-gluc-4-enuronosyl)-D-galacturonate <=> 2 5-Dehydro-4-deoxy-D-glucuronate (R04382, EC 4.2.2.6). Catalysed by oligogalacturonide lyase: H9L05_20700.
- Digalacturonate => 4-Deoxy-L-threo-hex-4-enopyranuronate. Digalacturonate <=> 4-Deoxy-L-threo-hex-4-enopyranuronate + D-Galacturonate (R13198, EC 4.2.2.6). Catalysed by oligogalacturonide lyase: H9L05_20700.
- 4-Deoxy-L-threo-hex-4-enopyranuronate <=> 5-Dehydro-4-deoxy-D-glucuronate (R13196, EC 4.2.99.25). Catalysed by unsaturated pyranuronate lyase: H9L05_15020.
- L-Arabinose <=> L-Ribulose (R01761, EC 5.3.1.4). Catalysed by L-arabinose isomerase: araA (H9L05_20435).
- L-Ribulose 5-phosphate <=> D-Xylulose 5-phosphate (R05850, EC 5.1.3.4). Catalysed by L-ribulose-5-phosphate 4-epimerase: H9L05_20430.
